Pyruvate fermentation to lactate in Daphnia magna

Class: Fermentation. Proteins placed by automatic annotation (unreviewed entries).

Sub-pathway: (S)-lactate from pyruvate
Step 1 of 1: L-lactate dehydrogenase (EC 1.1.1.27). Genes: APZ42_024854 (C0L8R0), Ldh (C0L8R1), APZ42_032855 (A0A164LZ80), APZ42_024864 (A0A164TLL4)
  (S)-lactate + NAD(+) = pyruvate + NADH + H(+) [RHEA:23444]
